Organism: Kangiella spongicola. Proteins placed by automatic annotation (unreviewed entries).

Sub-pathway: CoA from (R)-pantothenate
Step 1 of 5: pantothenate kinase (EC 2.7.1.33). Genes: coaX (DL796_08890, A0A318D9G6)
  (R)-pantothenate + ATP = (R)-4'-phosphopantothenate + ADP + H(+) [RHEA:16373]
Step 3 of 5: phosphopantothenoylcysteine decarboxylase (EC 4.1.1.36); phosphopantothenate--cysteine ligase (CTP) (EC 6.3.2.5). Genes: coaBC (DL796_02025, A0A318D3P6)
  N-[(R)-4-phosphopantothenoyl]-L-cysteine + H(+) = (R)-4'-phosphopantetheine + CO2 [RHEA:16793]
  (R)-4'-phosphopantothenate + L-cysteine + CTP = N-[(R)-4-phosphopantothenoyl]-L-cysteine + CMP + diphosphate + H(+) [RHEA:19397]
Step 4 of 5: pantetheine-phosphate adenylyltransferase (EC 2.7.7.3). Genes: coaD (DL796_02080, A0A318D718)
  (R)-4'-phosphopantetheine + ATP + H(+) = 3'-dephospho-CoA + diphosphate [RHEA:19801]
Step 5 of 5: dephospho-CoA kinase (EC 2.7.1.24). Genes: coaE (DL796_07535, A0A318D224)
  3'-dephospho-CoA + ATP = ADP + CoA + H(+) [RHEA:18245]

Pathway: coenzyme A biosynthesis (cofactor biosynthesis) in Kangiella spongicola.
